Riboflavin biosynthesis in Parageobacillus caldoxylosilyticus NBRC 107762

Class: Cofactor biosynthesis. Proteins placed by automatic annotation (unreviewed entries).

Sub-pathway: 2-hydroxy-3-oxobutyl phosphate from D-ribulose 5-phosphate
Step 1 of 1: 3,4-dihydroxy-2-butanone-4-phosphate synthase (EC 4.1.99.12); GTP cyclohydrolase II (EC 3.5.4.25). Genes: ribBA (GCA01S_020_00010, A0A023DDQ8)
  D-ribulose 5-phosphate = (2S)-2-hydroxy-3-oxobutyl phosphate + formate + H(+) [RHEA:18457]
  GTP + 4 H2O = 2,5-diamino-6-hydroxy-4-(5-phosphoribosylamino)-pyrimidine + formate + 2 phosphate + 3 H(+) [RHEA:23704]

Sub-pathway: 5-amino-6-(D-ribitylamino)uracil from GTP
Step 2 of 4: diaminohydroxyphosphoribosylaminopyrimidine deaminase (EC 3.5.4.26); 5-amino-6-(5-phosphoribosylamino)uracil reductase (EC 1.1.1.193). Genes: ribD (GCA01S_020_00030, A0A023DDU9)
  2,5-diamino-6-hydroxy-4-(5-phosphoribosylamino)-pyrimidine + H2O + H(+) = 5-amino-6-(5-phospho-D-ribosylamino)uracil + NH4(+) [RHEA:21868]
  5-amino-6-(5-phospho-D-ribitylamino)uracil + NADP(+) = 5-amino-6-(5-phospho-D-ribosylamino)uracil + NADPH + H(+) [RHEA:17845]

Sub-pathway: riboflavin from 2-hydroxy-3-oxobutyl phosphate and 5-amino-6-(D-ribitylamino)uracil
Step 1 of 2: 6,7-dimethyl-8-ribityllumazine synthase (EC 2.5.1.78). Genes: ribH (GCA01S_019_00180, A0A023DDR3)
  (2S)-2-hydroxy-3-oxobutyl phosphate + 5-amino-6-(D-ribitylamino)uracil = 6,7-dimethyl-8-(1-D-ribityl)lumazine + phosphate + 2 H2O + H(+) [RHEA:26152]
